Pathway: Pentose phosphate pathway - Burkholderia sp. YI23
KEGG pathway byi00030
Organism: Burkholderia sp. YI23 (Prokaryotes > Bacteria > Betaproteobacteria > Burkholderia)
Genes are placed on KEGG's reference pathway by orthology. The organism may not use every step.
Class: Metabolism > Carbohydrate metabolism

The pentose phosphate pathway is a process of glucose turnover that produces NADPH as reducing equivalents and pentoses as essential parts of nucleotides. There are two different phases in the pathway. One is irreversible oxidative phase in which glucose-6P is converted to ribulose-5P by oxidative decarboxylation, and NADPH is generated. The other is reversible non-oxidative phase in which phosphorylated sugars are interconverted to generate xylulose-5P, ribulose-5P, and ribose-5P. Phosphoribosyl pyrophosphate (PRPP) formed from ribose-5P is an activated compound used in the biosynthesis of histidine and purine/pyrimidine nucleotides. This pathway map also shows the Entner-Doudoroff pathway where 6-P-gluconate is dehydrated and then cleaved into pyruvate and glyceraldehyde-3P.

Pentose phosphate pathway (Pentose phosphate cycle) (module M00004, complete in this genome)
Step 1: beta-D-Glucose 6-phosphate => D-Glucono-1,5-lactone 6-phosphate. beta-D-Glucose 6-phosphate + NADP+ <=> D-Glucono-1,5-lactone 6-phosphate + NADPH + H+ (R02736, EC 1.1.1.363, 1.1.1.49). Catalysed by glucose-6-phosphate 1-dehydrogenase: BYI23_B013490, BYI23_B007300, BYI23_A007220. Alternatively: beta-D-Glucose 6-phosphate + NAD+ <=> D-Glucono-1,5-lactone 6-phosphate + NADH + H+ (R10907, EC 1.1.1.363). Catalysed by glucose-6-phosphate 1-dehydrogenase: BYI23_B013490, BYI23_B007300, BYI23_A007220.
Step 2: D-Glucono-1,5-lactone 6-phosphate => 6-Phospho-D-gluconate. D-Glucono-1,5-lactone 6-phosphate + H2O <=> 6-Phospho-D-gluconate (R02035, EC 3.1.1.31). Catalysed by 6-phosphogluconolactonase: BYI23_A007230; 6-phosphogluconolactonase: BYI23_A008140.
Step 3: 6-Phospho-D-gluconate => D-Ribulose 5-phosphate. 6-Phospho-D-gluconate + NADP+ <=> D-Ribulose 5-phosphate + CO2 + NADPH + H+ (R01528, EC 1.1.1.44). Catalysed by 6-phosphogluconate dehydrogenase: BYI23_A011480, BYI23_B012130. Alternatively: 6-Phospho-D-gluconate + NAD+ <=> D-Ribulose 5-phosphate + CO2 + NADH + H+ (R10221, EC 1.1.1.343). Catalysed by 6-phosphogluconate dehydrogenase: BYI23_A011480, BYI23_B012130.
Step 4: D-Ribulose 5-phosphate <=> D-Xylulose 5-phosphate (R01529, EC 5.1.3.1). Catalysed by ribulose-phosphate 3-epimerase: BYI23_A023110.
Step 5: From the product of step 3: D-Ribulose 5-phosphate <=> D-Ribose 5-phosphate. D-Ribose 5-phosphate <=> D-Ribulose 5-phosphate (R01056, EC 5.3.1.6). Catalysed by ribose 5-phosphate isomerase A: BYI23_A016000.
Step 6: D-Ribose 5-phosphate + D-Xylulose 5-phosphate <=> Sedoheptulose 7-phosphate + D-Glyceraldehyde 3-phosphate. Sedoheptulose 7-phosphate + D-Glyceraldehyde 3-phosphate <=> D-Ribose 5-phosphate + D-Xylulose 5-phosphate (R01641, EC 2.2.1.1). Catalysed by transketolase: BYI23_B014350, BYI23_D007450, BYI23_D007460, BYI23_C006640, BYI23_C006650, BYI23_C006690, BYI23_A011470, BYI23_A022120.
Step 7: Sedoheptulose 7-phosphate + D-Glyceraldehyde 3-phosphate <=> D-Erythrose 4-phosphate + D-Fructose 6-phosphate (R08575, EC 2.2.1.2). Catalysed by transaldolase: BYI23_A007970.
Step 8: D-Erythrose 4-phosphate + D-Xylulose 5-phosphate <=> D-Fructose 6-phosphate + D-Glyceraldehyde 3-phosphate. D-Fructose 6-phosphate + D-Glyceraldehyde 3-phosphate <=> D-Erythrose 4-phosphate + D-Xylulose 5-phosphate (R01067, EC 2.2.1.1). Catalysed by transketolase: BYI23_B014350, BYI23_D007450, BYI23_D007460, BYI23_C006640, BYI23_C006650, BYI23_C006690, BYI23_A011470, BYI23_A022120.
Step 9: D-Fructose 6-phosphate <=> alpha-D-Glucose 6-phosphate. alpha-D-Glucose 6-phosphate <=> D-Fructose 6-phosphate (R13199, EC 5.3.1.9). Catalysed by glucose-6-phosphate isomerase: BYI23_A012220.
Step 10: alpha-D-Glucose 6-phosphate <=> beta-D-Glucose 6-phosphate (R02739, EC 5.3.1.9). Catalysed by glucose-6-phosphate isomerase: BYI23_A012220.

Entner-Doudoroff pathway, glucose-6P => glyceraldehyde-3P + pyruvate (module M00008, complete in this genome)
Step 1: beta-D-Glucose 6-phosphate => D-Glucono-1,5-lactone 6-phosphate. Reaction R02736 (BYI23_B013490, BYI23_B007300, BYI23_A007220), as in step 1 of module M00004.
Step 2: D-Glucono-1,5-lactone 6-phosphate => 6-Phospho-D-gluconate. Reaction R02035 (BYI23_A007230, BYI23_A008140), as in step 2 of module M00004.
Step 3: 6-Phospho-D-gluconate => 2-Dehydro-3-deoxy-6-phospho-D-gluconate. 6-Phospho-D-gluconate <=> 2-Dehydro-3-deoxy-6-phospho-D-gluconate + H2O (R02036, EC 4.2.1.12). Catalysed by phosphogluconate dehydratase: BYI23_A021950.
Step 4: 2-Dehydro-3-deoxy-6-phospho-D-gluconate <=> D-Glyceraldehyde 3-phosphate + Pyruvate (R05605, EC 4.1.2.14). Catalysed by 2-dehydro-3-deoxyphosphogluconate aldolase / (4S)-4-hydroxy-2-oxoglutarate aldolase: BYI23_A021940.

Further reactions
- D-Fructose 1,6-bisphosphate <=> D-Glyceraldehyde 3-phosphate. D-Fructose 1,6-bisphosphate <=> Glycerone phosphate + D-Glyceraldehyde 3-phosphate (R01068, EC 4.1.2.13). Catalysed by fructose-bisphosphate aldolase, class I: BYI23_D009890; fructose-bisphosphate aldolase, class II: BYI23_A004700, BYI23_B014360.
- D-Ribose 5-phosphate <=> 5-Phospho-alpha-D-ribose 1-diphosphate. ATP + D-Ribose 5-phosphate <=> AMP + 5-Phospho-alpha-D-ribose 1-diphosphate (R01049, EC 2.7.6.1). Catalysed by ribose-phosphate pyrophosphokinase: BYI23_A002480.
- 2-Dehydro-3-deoxy-D-gluconate => 2-Dehydro-3-deoxy-6-phospho-D-gluconate. ATP + 2-Dehydro-3-deoxy-D-gluconate <=> ADP + 2-Dehydro-3-deoxy-6-phospho-D-gluconate (R01541, EC 2.7.1.45). Catalysed by 2-dehydro-3-deoxygluconokinase: pfkB (BYI23_A014850), BYI23_A015170.
- D-Xylulose 5-phosphate => D-Glyceraldehyde 3-phosphate. D-Xylulose 5-phosphate + Orthophosphate <=> Acetyl phosphate + D-Glyceraldehyde 3-phosphate + H2O (R01621, EC 4.1.2.9). Catalysed by xylulose-5-phosphate/fructose-6-phosphate phosphoketolase: BYI23_B006860, BYI23_B002360.
- D-Fructose 1,6-bisphosphate => D-Fructose 6-phosphate. D-Fructose 1,6-bisphosphate + H2O <=> D-Fructose 6-phosphate + Orthophosphate (R00762, EC 3.1.3.11). Catalysed by fructose-1,6-bisphosphatase I / sedoheptulose-1,7-bisphosphatase: BYI23_B014330; fructose-1,6-bisphosphatase I: BYI23_A006740.
- alpha-D-Glucose 6-phosphate <=> beta-D-Fructose 6-phosphate (R02740, EC 5.3.1.9). Catalysed by glucose-6-phosphate isomerase: BYI23_A012220.
- D-Gluconic acid => 6-Phospho-D-gluconate. ATP + D-Gluconic acid <=> ADP + 6-Phospho-D-gluconate (R01737, EC 2.7.1.12). Catalysed by gluconokinase: BYI23_A021920.
- D-Gluconic acid <=> 2-Keto-D-gluconic acid. D-Gluconic acid + NADP+ <=> 2-Keto-D-gluconic acid + NADPH + H+ (R01739, EC 1.1.1.215). Catalysed by glyoxylate/hydroxypyruvate/2-ketogluconate reductase: BYI23_A014830, BYI23_A019240.
- D-Glycerate => 2-Phospho-D-glycerate. D-Glycerate + ATP <=> 2-Phospho-D-glycerate + ADP (R08572, EC 2.7.1.165). Catalysed by glycerate 2-kinase: BYI23_D015380, BYI23_C005550.
- D-Glucono-1,5-lactone => D-Gluconic acid. D-Glucono-1,5-lactone + H2O <=> D-Gluconic acid (R01519, EC 3.1.1.17). Catalysed by gluconolactonase: BYI23_D003050, BYI23_C003800, BYI23_C005760, BYI23_C005950, BYI23_B002640, BYI23_C012410.
- D-Ribose <=> D-Ribose 5-phosphate. ATP + D-Ribose <=> ADP + D-Ribose 5-phosphate (R01051, EC 2.7.1.15). Catalysed by ribokinase: BYI23_A012620, BYI23_C012200.
- alpha-D-Ribose 1-phosphate <=> D-Ribose 5-phosphate (R01057, EC 5.4.2.2). Catalysed by phosphomannomutase / phosphoglucomutase: BYI23_A020350.
- beta-D-Glucose <=> D-Glucono-1,5-lactone. beta-D-Glucose + NAD+ <=> D-Glucono-1,5-lactone + NADH + H+ (R01520, EC 1.1.1.47). Catalysed by glucose 1-dehydrogenase: BYI23_B007160.
- beta-D-Glucose <=> D-Glucono-1,5-lactone. beta-D-Glucose + NADP+ <=> D-Glucono-1,5-lactone + NADPH + H+ (R01521, EC 1.1.1.47). Catalysed by glucose 1-dehydrogenase: BYI23_B007160.
- 2-Deoxy-D-ribose 5-phosphate <=> D-Glyceraldehyde 3-phosphate. 2-Deoxy-D-ribose 5-phosphate <=> D-Glyceraldehyde 3-phosphate + Acetaldehyde (R01066, EC 4.1.2.4). Catalysed by deoxyribose-phosphate aldolase: BYI23_C012170.
- Deoxyribose <=> 2-Deoxy-D-ribose 5-phosphate. 2-Deoxy-D-ribose 5-phosphate + ADP <=> Deoxyribose + ATP (R02750, EC 2.7.1.15). Catalysed by ribokinase: BYI23_A012620, BYI23_C012200.
- D-Glucose => D-Glucono-1,5-lactone. D-Glucose + Ubiquinone <=> D-Glucono-1,5-lactone + Ubiquinol (R06620, EC 1.1.5.2). Catalysed by quinoprotein glucose dehydrogenase: BYI23_D013260.
- D-Ribose 1,5-bisphosphate => 5-Phospho-alpha-D-ribose 1-diphosphate. D-Ribose 1,5-bisphosphate + ATP <=> 5-Phospho-alpha-D-ribose 1-diphosphate + ADP (R06836, EC 2.7.4.23). Catalysed by ribose 1,5-bisphosphokinase: phnN (BYI23_B014830).

Compounds on the reference map, across all species
Pyruvate; D-Glucose; D-Fructose 6-phosphate; D-Ribose 5-phosphate; D-Glyceraldehyde 3-phosphate; 5-Phospho-alpha-D-ribose 1-diphosphate; D-Ribose; 3-Phospho-D-glycerate; D-Glucono-1,5-lactone; D-Ribulose 5-phosphate; 2-Dehydro-3-deoxy-D-gluconate; beta-D-Glucose; D-Xylulose 5-phosphate; D-Gluconic acid; D-Glycerate; D-Erythrose 4-phosphate; 6-Phospho-D-gluconate; D-Fructose 1,6-bisphosphate; D-Glyceraldehyde; alpha-D-Ribose 1-phosphate; 2-Phospho-D-glycerate; alpha-D-Glucose 6-phosphate; 2-Deoxy-D-ribose 1-phosphate; 2-Deoxy-D-ribose 5-phosphate; D-Ribose 1,5-bisphosphate; beta-D-Glucose 6-phosphate; D-Ribulose 1,5-bisphosphate; 6-Phospho-2-dehydro-D-gluconate; D-Glucono-1,5-lactone 6-phosphate; Deoxyribose; Sedoheptulose; 2-Amino-2-deoxy-D-gluconate; 2-Dehydro-3-deoxy-6-phospho-D-gluconate; Sedoheptulose 7-phosphate; D-arabino-Hex-3-ulose 6-phosphate; 2-Keto-D-gluconic acid; D-Glucosaminate-6-phosphate

Modules complete in this genome
- Pentose phosphate pathway (Pentose phosphate cycle) (M00004)
- PRPP biosynthesis, ribose-5P => PRPP (M00005)
- Pentose phosphate pathway, oxidative phase, glucose-6P => ribulose-5P (M00006)
- Pentose phosphate pathway, non-oxidative phase, fructose-6P => ribose-5P (M00007)
- Entner-Doudoroff pathway, glucose-6P => glyceraldehyde-3P + pyruvate (M00008)

Related pathways
- Glycolysis / Gluconeogenesis; Pentose and glucuronate interconversions; Galactose metabolism; Purine metabolism; Pyrimidine metabolism; Histidine metabolism; Glyoxylate and dicarboxylate metabolism; Vitamin B6 metabolism
